MapMan bin: Chromatin organisation > post-translational histone modification > histone acetylation > NuA4 histone acetyltransferase complex > TINTIN module > methylation reader component MRG
Species: Zea mays
Database: MapMan bin assignment (PLAZA 5.0)
Identifier: 12.3.1.1.3.2
Parent bin: Chromatin organisation > post-translational histone modification > histone acetylation > NuA4 histone acetyltransferase complex > TINTIN module

Genes assigned to this bin (1):
- LOC100282973 (uncharacterized LOC100282973)
